Lipid metabolism > phytosterol biosynthesis > phytosterol C4-demethylation complex > methylsterol monooxygenase component SMO1
Cenchrus purpureus, MapMan bin assignment (PLAZA 5.0)

Identifier: 5.5.2.1
Parent bin: Lipid metabolism > phytosterol biosynthesis > phytosterol C4-demethylation complex

Genes assigned to this bin (6):
GWHGAORA013685, GWHGAORA032732, GWHGAORA009544, GWHGAORA013677, GWHGAORA028224, GWHGAORA052938
